Organism: Gimesia chilikensis. Proteins placed by automatic annotation (unreviewed entries).

Member: 6-carboxytetrahydropterin synthase (EC 4.1.2.50). Genes: queD_1 (HG66A1_11190, A0A517PIZ1), queD_2 (HG66A1_64890, A0A517PZ35)
  7,8-dihydroneopterin 3'-triphosphate + H2O = 6-carboxy-5,6,7,8-tetrahydropterin + triphosphate + acetaldehyde + 2 H(+) [RHEA:27966]
Member: 7-carboxy-7-deazaguanine synthase (EC 4.3.99.3). Genes: queE (HG66A1_07020, A0A517PHW8)
  6-carboxy-5,6,7,8-tetrahydropterin + H(+) = 7-carboxy-7-carbaguanine + NH4(+) [RHEA:27974]
Member: 7-cyano-7-deazaguanine synthase (EC 6.3.4.20). Genes: queC (HG66A1_36360, A0A517PR25)
  7-carboxy-7-carbaguanine + NH4(+) + 2 ATP = 7-cyano-7-carbaguanine + 2 AMP + 2 diphosphate + 2 H(+) [RHEA:27982]

Pathway: 7-cyano-7-deazaguanine biosynthesis (purine metabolism) in Gimesia chilikensis.
